A KEGG organism pathway
Organism: Serpula lacrymans (Eukaryotes > Fungi > Basidiomycetes > Agaricomycetes)
Projected from a reference pathway through KEGG orthologs, so not all of it need apply to this organism.
Only part of this genome's gene assignments is listed here.

## Reaction sequence 1 (genes listed for only part of it)
1. L-Aspartate => Iminoaspartate. Reaction R00481 or R07410 or R07407.
2. Iminoaspartate => Quinolinate. Reaction R04292.
3. Quinolinate => Nicotinate D-ribonucleotide. Nicotinate D-ribonucleotide + Diphosphate + CO2 <=> Quinolinate + 5-Phospho-alpha-D-ribose 1-diphosphate (R03348, EC 2.4.2.19). Catalysed by nicotinate-nucleotide pyrophosphorylase (carboxylating): SERLADRAFT_360372.
4. Nicotinate D-ribonucleotide <=> Deamino-NAD+. ATP + Nicotinate D-ribonucleotide <=> Diphosphate + Deamino-NAD+ (R03005, EC 2.7.7.1, 2.7.7.18). Catalysed by nicotinamide mononucleotide adenylyltransferase: SERLADRAFT_463580.
5. Deamino-NAD+ => NAD+. ATP + Deamino-NAD+ + L-Glutamine + H2O <=> AMP + Diphosphate + NAD+ + L-Glutamate (R00257, EC 6.3.5.1). Catalysed by NAD+ synthase (glutamine-hydrolysing): SERLADRAFT_452607.

## Further reactions
Succinate semialdehyde => Succinate. Succinate semialdehyde + NAD+ + H2O <=> Succinate + NADH + H+ (R00713, EC 1.2.1.16). Catalysed by succinate-semialdehyde dehydrogenase / glutarate-semialdehyde dehydrogenase: SERLADRAFT_446937.
Succinate semialdehyde => Succinate. Succinate semialdehyde + NADP+ + H2O <=> Succinate + NADPH + H+ (R00714, EC 1.2.1.16, 1.2.1.79). Catalysed by succinate-semialdehyde dehydrogenase / glutarate-semialdehyde dehydrogenase: SERLADRAFT_446937.
Nicotinate D-ribonucleotide <=> Nicotinate. Nicotinate D-ribonucleotide + Diphosphate + ADP + Orthophosphate <=> Nicotinate + 5-Phospho-alpha-D-ribose 1-diphosphate + ATP + H2O + H+ (R01724, EC 6.3.4.21). Catalysed by nicotinate phosphoribosyltransferase: SERLADRAFT_349296.
Nicotinate D-ribonucleotide => Nicotinate D-ribonucleoside. Nicotinate D-ribonucleotide + H2O <=> Nicotinate D-ribonucleoside + Orthophosphate (R03346, EC 3.1.3.5). Catalysed by 5'-nucleotidase: SERLADRAFT_451721.
Nicotinate D-ribonucleoside <=> Nicotinate. Nicotinate D-ribonucleoside + Orthophosphate <=> Nicotinate + alpha-D-Ribose 1-phosphate + H+ (R02295, EC 2.4.2.1). Catalysed by purine-nucleoside phosphorylase: SERLADRAFT_464449.
Nicotinate D-ribonucleoside => Nicotinate D-ribonucleotide. Nicotinate D-ribonucleotide + ADP <=> Nicotinate D-ribonucleoside + ATP (R03347, EC 2.7.1.173). Catalysed by nicotinamide/nicotinate riboside kinase: SERLADRAFT_464880.
Deamino-NAD+ => Nicotinate D-ribonucleotide. Deamino-NAD+ + H2O <=> AMP + Nicotinate D-ribonucleotide (R03004, EC 3.6.1.22). Catalysed by NAD+ diphosphatase: SERLADRAFT_466808.
NAD+ => Nicotinamide D-ribonucleotide. NAD+ + H2O <=> AMP + Nicotinamide D-ribonucleotide (R00103, EC 3.6.1.22). Catalysed by NAD+ diphosphatase: SERLADRAFT_466808.
Nicotinamide D-ribonucleotide <=> NAD+. ATP + Nicotinamide D-ribonucleotide <=> Diphosphate + NAD+ (R00137, EC 2.7.7.1, 2.7.7.18). Catalysed by nicotinamide mononucleotide adenylyltransferase: SERLADRAFT_463580.
NAD+ => NADP+. ATP + NAD+ <=> ADP + NADP+ (R00104, EC 2.7.1.23). Catalysed by NAD+ kinase: SERLADRAFT_448113.
NAD+ => Nicotinamide. NAD+ + Histone N6-acetyl-L-lysine + H2O <=> Nicotinamide + Histone-L-lysine + O-Acetyl-ADP-ribose + H+ (R10633, EC 2.3.1.286). Catalysed by NAD-dependent protein deacetylase SIR2: SERLADRAFT_444740; NAD-dependent protein deacetylase/lipoamidase sirtuin 4: SERLADRAFT_451291; NAD-dependent protein deacetylase sirtuin 5: SERLADRAFT_453328.
NAD+ => Nicotinamide. NAD+ + Protein N6-acetyl-L-lysine + H2O <=> Nicotinamide + Protein lysine + O-Acetyl-ADP-ribose + H+ (R10634, EC 2.3.1.286). Catalysed by NAD-dependent protein deacetylase SIR2: SERLADRAFT_444740; NAD-dependent protein deacetylase/lipoamidase sirtuin 4: SERLADRAFT_451291; NAD-dependent protein deacetylase sirtuin 5: SERLADRAFT_453328.
NAD+ <=> NADP+. NADPH + NAD+ + H+ <=> NADP+ + NADH + H+ (R13176, EC 7.1.1.1). Catalysed by proton-translocating NAD(P)+ transhydrogenase: SERLADRAFT_454219.
Nicotinamide D-ribonucleotide => Nicotinamide-beta-riboside. Nicotinamide D-ribonucleotide + H2O <=> Nicotinamide-beta-riboside + Orthophosphate (R02323, EC 3.1.3.5). Catalysed by 5'-nucleotidase: SERLADRAFT_451721.
Nicotinamide-beta-riboside <=> Nicotinamide. Nicotinamide-beta-riboside + Orthophosphate <=> Nicotinamide + alpha-D-Ribose 1-phosphate (R02294, EC 2.4.2.1). Catalysed by purine-nucleoside phosphorylase: SERLADRAFT_464449.
Nicotinamide-beta-riboside => Nicotinamide D-ribonucleotide. ATP + Nicotinamide-beta-riboside <=> ADP + Nicotinamide D-ribonucleotide (R02324, EC 2.7.1.22). Catalysed by nicotinamide/nicotinate riboside kinase: SERLADRAFT_464880.

This pathway is Nicotinate and nicotinamide metabolism - Serpula lacrymans.
KEGG pathway sla00760
Class: Metabolism > Metabolism of cofactors and vitamins
